Organism: Mus musculus (translated from human by orthology)
Evidence: text mining, prediction, high-throughput screens or automatic expansion of pathway diagrams; not curated as such by hand

Text-mined or predicted regulation:
Wt1 induces transcription of [this gene product] [ExTRI; PMID 20543571]
Transcription factors without a cited paper, each regulates transcription of [this gene product]: E2f4 [ARACNe-GTEx, PAZAR, DoRothEA confidence D]; Ets1, Foxa1, Foxp1, Hnf4a, Stat1, Tfap2c [PAZAR, DoRothEA confidence D]; Hmgn3, Zbtb11 [ReMap, DoRothEA confidence D]

Target: Htra2
Identifier: Q9JIY5
Protein name: Serine protease HTRA2, mitochondrial